One subsystem of AGORA2 Prevotella bergensis DSM 17361, a genome-scale metabolic model of Prevotella bergensis DSM 17361, version 2.01: 11 reactions and 12 genes.
Reactions are grouped by the subsystem they have in other AGORA2 strains.

1. Hexosaminidase, EC 3.2.1.52
   N,N-diacetylchitobiose + Water <-> 2 N-acetyl-D-glucosamine  (cytoplasm)
   Genes: HMPREF0645_RS03970
   MetaNetX MNXR5635

2. N-Acetylglucosamine 2-Epimerase, EC 5.1.3.8
   N-acetyl-D-glucosamine <-> N-acetyl-D-mannosamine  (cytoplasm)
   Genes: HMPREF0645_RS12385
   KEGG R01207; MetaNetX MNXR95247

3. UDP-N-acetyl-D-glucosamine 2-epimerase (Hydrolysis), EC 3.2.1.183, 5.1.3.14, 5.1.3.7
   Water + UDP-N-acetyl-alpha-D-glucosamine(2-) <-> N-acetyl-D-mannosamine + proton + UDP  (cytoplasm)
   Genes: HMPREF0645_RS05215
   KEGG R00414; MetaNetX MNXR105025

4. UDP-N-Acetylglucosamine Diphosphorylase, EC 2.7.7.23
   N-Acetyl-D-glucosamine 1-phosphate + proton + UTP -> Diphosphate + UDP-N-acetyl-alpha-D-glucosamine(2-)  (cytoplasm)
   MetaNetX MNXR105033

5. UDP-N-acetylglucosamine 2-epimerase, EC 5.1.3.14
   UDP-N-acetyl-alpha-D-glucosamine(2-) <-> UDP-N-acetyl-D-mannosamine  (cytoplasm)
   Genes: HMPREF0645_RS05215
   MetaNetX MNXR55976

6. UDP-N-Acetylglucosamine 4-Epimerase, EC 5.1.3.7
   UDP-N-acetyl-alpha-D-glucosamine(2-) <-> UDP-N-acetyl-D-galactosamine(2-)  (cytoplasm)
   Genes: HMPREF0645_RS04990 or HMPREF0645_RS01585
   MetaNetX MNXR55978

7. UDP-N-acetylglucosamine acyltransferase, EC 2.3.1.129
   (R)-3-Hydroxytetradecanoyl-[acyl-carrier protein] + UDP-N-acetyl-alpha-D-glucosamine(2-) <-> acyl carrier protein + UDP-3-O-(3-hydroxytetradecanoyl)-N-acetylglucosamine  (cytoplasm)
   Genes: HMPREF0645_RS07580 or HMPREF0645_RS01540
   MetaNetX MNXR38095

8. UDP-N-acetylglucosamine 1-carboxyvinyltransferase (EC 2.5.1.7)
   Phosphoenolpyruvate + UDP-N-acetyl-alpha-D-glucosamine(2-) <-> hydrogenphosphate + UDP-N-acetyl-3-O-(1-carboxyvinyl)-D-glucosamine  (cytoplasm)
   Genes: HMPREF0645_RS09905
   MetaNetX MNXR55980

9. UDPgalactopyranose mutase, EC 5.4.99.9
   UDP-D-galactose(2-) -> UDP-D-galacto-1,4-furanose  (cytoplasm)
   Genes: HMPREF0645_RS03740
   MetaNetX MNXR55999

10. Glucosamine-6-Phosphate Deaminase, EC 3.5.99.6
   D-Glucosamine 6-phosphate + Water -> D-Fructose 6-phosphate + Ammonium  (cytoplasm)
   Genes: HMPREF0645_RS07690 or HMPREF0645_RS07185 or HMPREF0645_RS07685
   Rhea 12175; KEGG R00765; MetaNetX MNXR99905

11. Glutamine-Fructose-6-Phosphate Transaminase, EC 2.6.1.16
   D-Fructose 6-phosphate + L-glutamine -> D-Glucosamine 6-phosphate + L-glutamate  (cytoplasm)
   MetaNetX MNXR100107

Genes: HMPREF0645_RS12385, HMPREF0645_RS03970, HMPREF0645_RS07690, HMPREF0645_RS07185, HMPREF0645_RS07685, HMPREF0645_RS05215, HMPREF0645_RS04990, HMPREF0645_RS01585, HMPREF0645_RS07580, HMPREF0645_RS01540, HMPREF0645_RS09905, HMPREF0645_RS03740

Subsystem: Aminosugar metabolism